Menaquinone biosynthesis in Candidatus Methylomirabilis limnetica

Class: Quinol/quinone metabolism. Proteins placed by automatic annotation (unreviewed entries).

Sub-pathway: menaquinol from 1,4-dihydroxy-2-naphthoate
Step 2 of 2: demethylmenaquinone methyltransferase (EC 2.1.1.163). Genes: menG (CLG94_07530, A0A2T4TWZ9)
  a 2-demethylmenaquinol + S-adenosyl-L-methionine = a menaquinol + S-adenosyl-L-homocysteine + H(+) [RHEA:42640]

Not placed at a step:
Member: cyclic dehypoxanthinyl futalosine synthase (EC 1.21.98.1). Genes: mqnC (CLG94_10015, A0A2T4TWB3)
  dehypoxanthine futalosine + S-adenosyl-L-methionine = cyclic dehypoxanthinylfutalosinate + 5'-deoxyadenosine + L-methionine + H(+) [RHEA:33083]
Member: 5,8-dihydroxy-2-naphthoate synthase (EC 4.1.99.29). Genes: mqnD (CLG94_07475, A0A2T4TWY9)
  cyclic dehypoxanthinylfutalosinate = 1,4-dihydroxy-6-naphthoate + dihydroxyacetone [RHEA:33087]
Member: chorismate dehydratase (EC 4.2.1.151). Genes: mqnA (CLG94_10760, A0A2T4TVS1)
  chorismate = 3-[(1-carboxyvinyl)-oxy]benzoate + H2O [RHEA:40051]
